Organism: [Anoxybacillus] calidus. Proteins placed by automatic annotation (unreviewed entries).

Sub-pathway: IMP from 5-formamido-1-(5-phospho-D-ribosyl)imidazole-4-carboxamide
Step 1 of 1: IMP cyclohydrolase (EC 3.5.4.10); phosphoribosylaminoimidazolecarboxamide formyltransferase (EC 2.1.2.3). Genes: purH (HNQ85_002773, A0A7V9Z1N3)
  IMP + H2O = 5-formamido-1-(5-phospho-D-ribosyl)imidazole-4-carboxamide [RHEA:18445]
  (6R)-10-formyltetrahydrofolate + 5-amino-1-(5-phospho-beta-D-ribosyl)imidazole-4-carboxamide = 5-formamido-1-(5-phospho-D-ribosyl)imidazole-4-carboxamide + (6S)-5,6,7,8-tetrahydrofolate [RHEA:22192]

Sub-pathway: N(1)-(5-phospho-D-ribosyl)glycinamide from 5-phospho-alpha-D-ribose 1-diphosphate
Step 1 of 2: amidophosphoribosyltransferase (EC 2.4.2.14). Genes: purF (HNQ85_002770, A0A7V9Z1N5)
  5-phospho-beta-D-ribosylamine + L-glutamate + diphosphate = 5-phospho-alpha-D-ribose 1-diphosphate + L-glutamine + H2O [RHEA:14905]
Step 2 of 2: phosphoribosylamine--glycine ligase (EC 6.3.4.13). Genes: purD (HNQ85_002774, A0A7V9Z1P8)
  5-phospho-beta-D-ribosylamine + glycine + ATP = N(1)-(5-phospho-beta-D-ribosyl)glycinamide + ADP + phosphate + H(+) [RHEA:17453]

Sub-pathway: N(2)-formyl-N(1)-(5-phospho-D-ribosyl)glycinamide from N(1)-(5-phospho-D-ribosyl)glycinamide (10-formyl THF route)
Step 1 of 1: phosphoribosylglycinamide formyltransferase 1 (EC 2.1.2.2). Genes: purN (HNQ85_002772, A0A7V9Z1P6)
  N(1)-(5-phospho-beta-D-ribosyl)glycinamide + (6R)-10-formyltetrahydrofolate = N(2)-formyl-N(1)-(5-phospho-beta-D-ribosyl)glycinamide + (6S)-5,6,7,8-tetrahydrofolate + H(+) [RHEA:15053]

Sub-pathway: 5-amino-1-(5-phospho-D-ribosyl)imidazole from N(2)-formyl-N(1)-(5-phospho-D-ribosyl)glycinamide
Step 1 of 2: phosphoribosylformylglycinamidine synthase (EC 6.3.5.3). Genes: purL (HNQ85_002769, A0A7V9Z202), purS (HNQ85_002767, A0A7W0BXK8)
  N(2)-formyl-N(1)-(5-phospho-beta-D-ribosyl)glycinamide + L-glutamine + ATP + H2O = 2-formamido-N(1)-(5-O-phospho-beta-D-ribosyl)acetamidine + L-glutamate + ADP + phosphate + H(+) [RHEA:17129]
Step 1 of 2: phosphoribosylformylglycinamidine synthase (EC 6.3.5.3); glutaminase (EC 3.5.1.2). Genes: purQ (HNQ85_002768, A0A7V9Z1Y0)
  N(2)-formyl-N(1)-(5-phospho-beta-D-ribosyl)glycinamide + L-glutamine + ATP + H2O = 2-formamido-N(1)-(5-O-phospho-beta-D-ribosyl)acetamidine + L-glutamate + ADP + phosphate + H(+) [RHEA:17129]
  L-glutamine + H2O = L-glutamate + NH4(+) [RHEA:15889]
Step 2 of 2: phosphoribosylformylglycinamidine cyclo-ligase (EC 6.3.3.1). Genes: purM (HNQ85_002771, A0A7V9Z208)
  2-formamido-N(1)-(5-O-phospho-beta-D-ribosyl)acetamidine + ATP = 5-amino-1-(5-phospho-beta-D-ribosyl)imidazole + ADP + phosphate + H(+) [RHEA:23032]

Sub-pathway: 5-amino-1-(5-phospho-D-ribosyl)imidazole-4-carboxylate from 5-amino-1-(5-phospho-D-ribosyl)imidazole (N5-CAIR route)
Step 1 of 2: 5-(carboxyamino)imidazole ribonucleotide synthase (EC 6.3.4.18). Genes: purK (HNQ85_002764, A0A7W0BW04)
  5-amino-1-(5-phospho-beta-D-ribosyl)imidazole + hydrogencarbonate + ATP = 5-carboxyamino-1-(5-phospho-D-ribosyl)imidazole + ADP + phosphate + 2 H(+) [RHEA:19317]
Step 2 of 2: 5-(carboxyamino)imidazole ribonucleotide mutase (EC 5.4.99.18). Genes: purE (HNQ85_002763, A0A7V9Z1M6)
  5-carboxyamino-1-(5-phospho-D-ribosyl)imidazole + H(+) = 5-amino-1-(5-phospho-D-ribosyl)imidazole-4-carboxylate [RHEA:13193]

Sub-pathway: 5-amino-1-(5-phospho-D-ribosyl)imidazole-4-carboxamide from 5-amino-1-(5-phospho-D-ribosyl)imidazole-4-carboxylate
Step 1 of 2: phosphoribosylaminoimidazolesuccinocarboxamide synthase (EC 6.3.2.6). Genes: purC (HNQ85_002766, A0A7W0BWC3)
  5-amino-1-(5-phospho-D-ribosyl)imidazole-4-carboxylate + L-aspartate + ATP = (2S)-2-[5-amino-1-(5-phospho-beta-D-ribosyl)imidazole-4-carboxamido]succinate + ADP + phosphate + 2 H(+) [RHEA:22628]
Step 2 of 2: adenylosuccinate lyase (EC 4.3.2.2). Genes: HNQ85_002765 (A0A7W0BXW2)
  (2S)-2-[5-amino-1-(5-phospho-beta-D-ribosyl)imidazole-4-carboxamido]succinate = 5-amino-1-(5-phospho-beta-D-ribosyl)imidazole-4-carboxamide + fumarate [RHEA:23920]
  N(6)-(1,2-dicarboxyethyl)-AMP = fumarate + AMP [RHEA:16853]

Sub-pathway: formate from 10-formyl-5,6,7,8-tetrahydrofolate
Step 1 of 1: formyltetrahydrofolate deformylase (EC 3.5.1.10). Genes: purU (HNQ85_002587, A0A7V9Z1N9)
  (6R)-10-formyltetrahydrofolate + H2O = (6S)-5,6,7,8-tetrahydrofolate + formate + H(+) [RHEA:19833]

Pathway: IMP biosynthesis via de novo pathway (purine metabolism) in [Anoxybacillus] calidus.
